Organism: Legionella fallonii LLAP-10. Proteins placed by automatic annotation (unreviewed entries).

Sub-pathway: (S)-dihydroorotate from bicarbonate
Step 1 of 3: carbamoyl-phosphate synthase (glutamine-hydrolyzing) (EC 6.3.5.5); glutaminase (EC 3.5.1.2). Genes: carA (LFA_2224, A0A098G6I9)
  hydrogencarbonate + L-glutamine + 2 ATP + H2O = carbamoyl phosphate + L-glutamate + 2 ADP + phosphate + 2 H(+) [RHEA:18633]
  L-glutamine + H2O = L-glutamate + NH4(+) [RHEA:15889]
Step 1 of 3: carbamoyl-phosphate synthase (glutamine-hydrolyzing) (EC 6.3.5.5); carbamoyl-phosphate synthase (ammonia) (EC 6.3.4.16). Genes: carB (LFA_2561, A0A098G5Z8)
  hydrogencarbonate + L-glutamine + 2 ATP + H2O = carbamoyl phosphate + L-glutamate + 2 ADP + phosphate + 2 H(+) [RHEA:18633]
  hydrogencarbonate + NH4(+) + 2 ATP = carbamoyl phosphate + 2 ADP + phosphate + 2 H(+) [RHEA:18029]
Step 2 of 3: aspartate carbamoyltransferase (EC 2.1.3.2). Genes: pyrB (LFA_3398, A0A098GB84)
  carbamoyl phosphate + L-aspartate = N-carbamoyl-L-aspartate + phosphate + H(+) [RHEA:20013]
Step 3 of 3: dihydroorotase (EC 3.5.2.3). Genes: pyrC (LFA_3737, A0A098GC48)
  (S)-dihydroorotate + H2O = N-carbamoyl-L-aspartate + H(+) [RHEA:24296]

Sub-pathway: orotate from (S)-dihydroorotate (quinone route)
Step 1 of 1: dihydroorotate dehydrogenase (quinone) (EC 1.3.5.2). Genes: pyrD (LFA_1966, A0A098G4G0)
  (S)-dihydroorotate + a quinone = orotate + a quinol [RHEA:30187]

Sub-pathway: UMP from orotate
Step 1 of 2: orotate phosphoribosyltransferase (EC 2.4.2.10). Genes: pyrE (LFA_1159, A0A098G285)
  orotidine 5'-phosphate + diphosphate = orotate + 5-phospho-alpha-D-ribose 1-diphosphate [RHEA:10380]
Step 2 of 2: orotidine-5'-phosphate decarboxylase (EC 4.1.1.23). Genes: pyrF (LFA_1371, A0A098G2W0)
  orotidine 5'-phosphate + H(+) = UMP + CO2 [RHEA:11596]

Pathway: UMP biosynthesis via de novo pathway (pyrimidine metabolism) in Legionella fallonii LLAP-10.
